Aminobenzoate degradation - Vibrio metoecus
KEGG pathway vmt00627
Organism: Vibrio metoecus (Prokaryotes > Bacteria > other Gammaproteobacteria > Vibrio)
Projected from a reference pathway through KEGG orthologs, so not all of it need apply to this organism.
Class: Metabolism > Xenobiotics biodegradation and metabolism

[Reactions]
* Benzoyl phosphate => Benzoate. Benzoyl phosphate + H2O <=> Benzoate + Orthophosphate (R01421, EC 3.6.1.7). Catalysed by acylphosphatase: yccX (QYQ96_07145).
* Phenol => 4-Hydroxybenzoate. 4-Hydroxybenzoate <=> Phenol + CO2 (R01238, EC 4.1.1.61). Catalysed by flavin prenyltransferase: QYQ96_01755.
